Redox homeostasis > ascorbate-based redox regulation > ascorbate metabolism > L-gulose and D-gluconorate biosynthesis pathways
Aegilops tauschii, MapMan bin assignment (PLAZA 5.0)

Identifier: 10.5.6.2
Parent bin: Redox homeostasis > ascorbate-based redox regulation > ascorbate metabolism
Child terms with annotated genes: Redox homeostasis > ascorbate-based redox regulation > ascorbate metabolism > L-gulose and D-gluconorate biosynthesis pathways > L-gulono-1,4-lactone oxidase (GULLO) (18)

Redox homeostasis > ascorbate-based redox regulation > ascorbate metabolism > L-gulose and D-gluconorate biosynthesis pathways > L-gulono-1,4-lactone oxidase (GULLO) (18):
- AET1Gv20015700
- AET1Gv20613800
- AET1Gv20615000
- AET2Gv20060000
- AET4Gv20829900
- AET4Gv20830500
- AET4Gv20871000
- AET4Gv20875800
- AET4Gv20882900
- AET5Gv20260400
- AET5Gv20756200
- AET6Gv20206900
- AET6Gv20379400
- AET7Gv20337600
- AET7Gv20574700
- AET7Gv20789600
- AET7Gv20790100
- AET7Gv21019500
